creatine metabolic pathway
Rattus rattus, Rat Genome Database Pathway Ontology annotations

Those metabolic reactions involved in the synthesis, utilization and/or degradation of creatine. Officially methyl guanidino-acetic acid formed from arginine and glycine and the methyl group of methionine, creatine supplies energy to muscle cells.

Identifier: PW:0000404
Parent terms: is a energy metabolic pathway; is a metabolic pathway of other amino acids
Evidence codes: ISO sequence orthology

Genes annotated directly (4):
- Ckm (creatine kinase, M-type): ISO PMID:12069495
- Gamt (guanidinoacetate N-methyltransferase): ISO PMID:12069495
- Gatm (glycine amidinotransferase): ISO PMID:8021264
- Slc6a8 (solute carrier family 6 member 8): ISO PMID:12069495
